1,2-propanediol degradation in Domibacillus epiphyticus

Class: Polyol metabolism. Proteins placed by automatic annotation (unreviewed entries).

Member: phosphate propanoyltransferase (EC 2.3.1.222). Genes: BTO28_12315 (A0A1V2A665)
  propanoyl-CoA + phosphate = propanoyl phosphate + CoA [RHEA:28046]
